Organism: Mesorhizobium helmanticense. Proteins placed by automatic annotation (unreviewed entries).

Sub-pathway: dimethylallyl diphosphate from (2E)-4-hydroxy-3-methylbutenyl diphosphate
Step 1 of 1: 4-hydroxy-3-methylbut-2-enyl diphosphate reductase (EC 1.17.7.4). Genes: ispH (C9427_15640, A0A2T4IV35)
  dimethylallyl diphosphate + 2 oxidized [2Fe-2S]-[ferredoxin] + H2O = (2E)-4-hydroxy-3-methylbut-2-enyl diphosphate + 2 reduced [2Fe-2S]-[ferredoxin] + 2 H(+) [RHEA:24825]
  isopentenyl diphosphate + 2 oxidized [2Fe-2S]-[ferredoxin] + H2O = (2E)-4-hydroxy-3-methylbut-2-enyl diphosphate + 2 reduced [2Fe-2S]-[ferredoxin] + 2 H(+) [RHEA:24488]

Pathway: dimethylallyl diphosphate biosynthesis (isoprenoid biosynthesis) in Mesorhizobium helmanticense.
